A KEGG organism pathway
Organism: Chromobacterium phragmitis IIBBL 274-1 (Prokaryotes > Bacteria > Betaproteobacteria > Chromobacterium)
Genes are placed on KEGG's reference pathway by orthology. The organism may not use every step.

Reaction sequence 1 (genes listed for only part of it)
Step 1: Triacylglycerol => 1,2-Diacyl-sn-glycerol. Triacylglycerol + H2O <=> 1,2-Diacyl-sn-glycerol + Fatty acid (R02250, EC 3.1.1.3). Catalysed by triacylglycerol lipase: DK843_03470.
Step 2: 1,2-Diacyl-sn-glycerol => 1-Acylglycerol. 1,2-Diacyl-sn-glycerol + H2O <=> 1-Acylglycerol + Fatty acid (R02687, EC 3.1.1.3). Catalysed by triacylglycerol lipase: DK843_03470.
Step 3: 1-Acylglycerol => Glycerol. Reaction R01351. No gene is listed for this step.

Further reactions
1-Acyl-sn-glycerol 3-phosphate => Phosphatidate. Phosphatidate + CoA <=> 1-Acyl-sn-glycerol 3-phosphate + Acyl-CoA (R02241, EC 2.3.1.51). Catalysed by 1-acyl-sn-glycerol-3-phosphate acyltransferase: DK843_16695, DK843_21085.
Glycerol => sn-Glycerol 3-phosphate. ATP + Glycerol <=> ADP + sn-Glycerol 3-phosphate (R00847, EC 2.7.1.30). Catalysed by glycerol kinase: glpK (DK843_13645).
Acyl phosphate + sn-Glycerol 3-phosphate => 1-Acyl-sn-glycerol 3-phosphate. Acyl phosphate + sn-Glycerol 3-phosphate <=> 1-Acyl-sn-glycerol 3-phosphate + Orthophosphate (R12241, EC 2.3.1.275). Catalysed by acyl phosphate:glycerol-3-phosphate acyltransferase: plsY (DK843_08995).
1,2-Diacyl-sn-glycerol => Phosphatidate. ATP + 1,2-Diacyl-sn-glycerol <=> ADP + Phosphatidate (R02240, EC 2.7.1.107). Catalysed by diacylglycerol kinase (ATP): DK843_15520.
1,2-Diacyl-sn-glycerol => 1,2-Diacyl-3-alpha-D-glucosyl-sn-glycerol. UDP-glucose + 1,2-Diacyl-sn-glycerol <=> UDP + 1,2-Diacyl-3-alpha-D-glucosyl-sn-glycerol (R10850, EC 2.4.1.337). Catalysed by 1,2-diacylglycerol 3-alpha-glucosyltransferase/glucuronosyltransferase: DK843_10450.
D-Glycerate => 2-Phospho-D-glycerate. D-Glycerate + ATP <=> 2-Phospho-D-glycerate + ADP (R08572, EC 2.7.1.165). Catalysed by glycerate 2-kinase: DK843_08860.
Acyl-[acyl-carrier protein] => Acyl phosphate. Acyl-[acyl-carrier protein] + Orthophosphate <=> Acyl phosphate + Acyl-carrier protein (R12240, EC 2.3.1.274). Catalysed by phosphate acyltransferase: DK843_07515.

The pathway described above: Glycerolipid metabolism - Chromobacterium phragmitis IIBBL 274-1
KEGG pathway chrb00561
Class: Metabolism > Lipid metabolism
